L-proline degradation into L-glutamate in Aromatoleum aromaticum EbN1

Class: Amino-acid degradation. Proteins placed by automatic annotation (unreviewed entries).

Sub-pathway: L-glutamate from L-proline
Step 2 of 2: L-glutamate gamma-semialdehyde dehydrogenase (EC 1.2.1.88); proline dehydrogenase (EC 1.5.5.2). Genes: putA (ebA551, Q5P8F4)
  L-glutamate 5-semialdehyde + NAD(+) + H2O = L-glutamate + NADH + 2 H(+) [RHEA:30235]
  L-proline + a quinone = (S)-1-pyrroline-5-carboxylate + a quinol + H(+) [RHEA:23784]
